Threonine biosynthesis in Kineobactrum salinum M2

Genome GCF_010669285.1 (Gammaproteobacteria); 2 of 3 orthologous groups present.

- SrkA, Homoserine kinase (COG2334; EC 2.7.1.39): G3T16_RS03580 (WP_163493865.1, 342 aa), G3T16_RS10915 (WP_163495294.1, 328 aa)
  L-homoserine + ATP = O-phospho-L-homoserine + ADP + H(+)
- ThrC, Threonine synthase (COG0498; EC 4.2.3.1): G3T16_RS17155 (WP_163496294.1, 465 aa)
  O-phospho-L-homoserine + H2O = L-threonine + phosphate
Not found in this genome: ThrB (COG0083)
